1,6-anhydro-N-acetylmuramate degradation in Streptomyces taklimakanensis

Class: Amino-sugar metabolism. Proteins placed by automatic annotation (unreviewed entries).

Member: anhydro-N-acetylmuramic acid kinase (EC 2.7.1.170). Genes: anmK (F0L17_02385, A0A6G2B6Z4)
  1,6-anhydro-N-acetyl-beta-muramate + ATP + H2O = N-acetyl-D-muramate 6-phosphate + ADP + H(+) [RHEA:24952]
